A KEGG organism pathway
Organism: Pseudochrobactrum sp. XF203 (Prokaryotes > Bacteria > Alphaproteobacteria > Pseudochrobactrum)
Projected from a reference pathway through KEGG orthologs, so not all of it need apply to this organism.

Reaction sequence 1 (genes listed for only part of it)
Step 1: L-Glutamate => 4-Aminobutanoate. Reaction R00261. No gene is listed for this step.
Step 2: 4-Aminobutanoate <=> Succinate semialdehyde. 4-Aminobutanoate + Pyruvate <=> Succinate semialdehyde + L-Alanine (R10178, EC 2.6.1.96). Catalysed by 4-aminobutyrate---pyruvate transaminase: LDL70_15900.
Step 3: Succinate semialdehyde => Succinate. Succinate semialdehyde + NAD+ + H2O <=> Succinate + NADH + H+ (R00713, EC 1.2.1.16). Catalysed by succinate-semialdehyde dehydrogenase / glutarate-semialdehyde dehydrogenase: LDL70_08270, LDL70_08865. Alternatively: Succinate semialdehyde + NADP+ + H2O <=> Succinate + NADPH + H+ (R00714, EC 1.2.1.16, 1.2.1.79). Catalysed by succinate-semialdehyde dehydrogenase / glutarate-semialdehyde dehydrogenase: LDL70_08270, LDL70_08865.

Further reactions
Acetyl-CoA <=> Acetoacetyl-CoA. 2 Acetyl-CoA <=> CoA + Acetoacetyl-CoA (R00238, EC 2.3.1.9). Catalysed by acetyl-CoA C-acetyltransferase: LDL70_01465, LDL70_02635, LDL70_13500.
(S)-3-Hydroxy-3-methylglutaryl-CoA => Acetoacetate + Acetyl-CoA. (S)-3-Hydroxy-3-methylglutaryl-CoA <=> Acetyl-CoA + Acetoacetate (R01360, EC 4.1.3.4). Catalysed by hydroxymethylglutaryl-CoA lyase: LDL70_07250.
Acetoacetate => Acetoacetyl-CoA. ATP + Acetoacetate + CoA <=> AMP + Diphosphate + Acetoacetyl-CoA (R01357, EC 6.2.1.16). Catalysed by acetoacetyl-CoA synthetase: LDL70_07285.
Succinate <=> Fumarate. Quinone + Succinate <=> Hydroquinone + Fumarate (R02164, EC 1.3.5.1). Catalysed by succinate dehydrogenase flavoprotein subunit: sdhA (LDL70_14775); succinate dehydrogenase iron-sulfur subunit: LDL70_14770; succinate dehydrogenase cytochrome b subunit: sdhC (LDL70_14785); succinate dehydrogenase membrane anchor subunit: sdhD (LDL70_14780).
Pyruvate => (S)-2-Acetolactate. (S)-2-Acetolactate + CO2 <=> 2 Pyruvate (R00226, EC 2.2.1.6). Catalysed by acetolactate synthase I/II/III large subunit: LDL70_09870, LDL70_16570, LDL70_16660, LDL70_17450; acetolactate synthase I/III small subunit: ilvN (LDL70_09865).
(R)-Acetoin <=> (R,R)-Butane-2,3-diol. (R,R)-Butane-2,3-diol + NAD+ <=> (R)-Acetoin + NADH + H+ (R02946, EC 1.1.1.4). Catalysed by meso-butanediol dehydrogenase / (S,S)-butanediol dehydrogenase / diacetyl reductase: LDL70_12740.
Diacetyl => (R)-Acetoin. (R)-Acetoin + NAD+ <=> Diacetyl + NADH + H+ (R02855, EC 1.1.1.303). Catalysed by meso-butanediol dehydrogenase / (S,S)-butanediol dehydrogenase / diacetyl reductase: LDL70_12740.
Diacetyl => (S)-Acetoin. Diacetyl + NADH + H+ <=> (S)-Acetoin + NAD+ (R09078, EC 1.1.1.304). Catalysed by meso-butanediol dehydrogenase / (S,S)-butanediol dehydrogenase / diacetyl reductase: LDL70_12740.
(S)-Acetoin <=> (S,S)-Butane-2,3-diol. (S,S)-Butane-2,3-diol + NAD+ <=> (S)-Acetoin + NADH + H+ (R03707, EC 1.1.1.76). Catalysed by meso-butanediol dehydrogenase / (S,S)-butanediol dehydrogenase / diacetyl reductase: LDL70_12740.
Crotonoyl-CoA <=> (S)-3-Hydroxybutanoyl-CoA. (S)-3-Hydroxybutanoyl-CoA <=> Crotonoyl-CoA + H2O (R03026, EC 4.2.1.150, 4.2.1.17). Catalysed by enoyl-CoA hydratase: LDL70_01485, LDL70_15730; short-chain-enoyl-CoA hydratase: LDL70_08380; 3-hydroxyacyl-CoA dehydrogenase / enoyl-CoA hydratase / 3-hydroxybutyryl-CoA epimerase: LDL70_02640.
(S)-3-Hydroxybutanoyl-CoA <=> Acetoacetyl-CoA. (S)-3-Hydroxybutanoyl-CoA + NAD+ <=> Acetoacetyl-CoA + NADH + H+ (R01975, EC 1.1.1.35). Catalysed by 3-hydroxyacyl-CoA dehydrogenase / enoyl-CoA hydratase / 3-hydroxybutyryl-CoA epimerase: LDL70_02640; 3-hydroxyacyl-CoA dehydrogenase: LDL70_15775.
(S)-3-Hydroxybutanoyl-CoA <=> Acetoacetyl-CoA. (S)-3-Hydroxybutanoyl-CoA + NADP+ <=> Acetoacetyl-CoA + NADPH + H+ (R01976, EC 1.1.1.157). Catalysed by 3-hydroxybutyryl-CoA dehydrogenase: LDL70_14405.
(S)-3-Hydroxybutanoyl-CoA <=> (R)-3-Hydroxybutanoyl-CoA (R03276, EC 5.1.2.3). Catalysed by 3-hydroxyacyl-CoA dehydrogenase / enoyl-CoA hydratase / 3-hydroxybutyryl-CoA epimerase: LDL70_02640.
Succinyl-CoA <=> Succinate. Succinyl-CoA + Acetate <=> Acetyl-CoA + Succinate (R10343, EC 2.8.3.18). Catalysed by succinyl-CoA:acetate CoA-transferase: LDL70_05895.
meso-2,3-Butanediol <=> (R)-Acetoin. meso-2,3-Butanediol + NAD+ <=> (R)-Acetoin + NADH + H+ (R10505, EC 1.1.1.-). Catalysed by meso-butanediol dehydrogenase / (S,S)-butanediol dehydrogenase / diacetyl reductase: LDL70_12740.

Name of this pathway: Butanoate metabolism - Pseudochrobactrum sp. XF203
KEGG pathway psxf00650
Class: Metabolism > Carbohydrate metabolism
